Carbon fixation in photosynthetic organisms - Streptococcus mutans NN2025 (serotype c)
KEGG pathway smc00710
Organism: Streptococcus mutans NN2025 (serotype c) (Prokaryotes > Bacteria > Bacilli > Streptococcus)
Projected from a reference pathway through KEGG orthologs, so not all of it need apply to this organism.
Class: Metabolism > Energy metabolism

## Reductive pentose phosphate cycle (Calvin cycle) (module M00165, partly present)
(1) CO2 + D-Ribulose 1,5-bisphosphate => 3-Phospho-D-glycerate. Reaction R00024. No gene is listed for this step.
(2) 3-Phospho-D-glycerate => 3-Phospho-D-glyceroyl phosphate. ATP + 3-Phospho-D-glycerate <=> ADP + 3-Phospho-D-glyceroyl phosphate (R01512, EC 2.7.2.3). Catalysed by phosphoglycerate kinase: pgk (SmuNN2025_1589).
(3) 3-Phospho-D-glyceroyl phosphate => D-Glyceraldehyde 3-phosphate. D-Glyceraldehyde 3-phosphate + Orthophosphate + NAD+ <=> 3-Phospho-D-glyceroyl phosphate + NADH + H+ (R01061, EC 1.2.1.12). Catalysed by glyceraldehyde 3-phosphate dehydrogenase (phosphorylating): gapC (SmuNN2025_0079), gapC (SmuNN2025_1590).
(4) D-Glyceraldehyde 3-phosphate <=> Glycerone phosphate (R01015, EC 5.3.1.1). Catalysed by triosephosphate isomerase (TIM): SmuNN2025_1282.
(5) D-Glyceraldehyde 3-phosphate + Glycerone phosphate => D-Fructose 1,6-bisphosphate. D-Fructose 1,6-bisphosphate <=> Glycerone phosphate + D-Glyceraldehyde 3-phosphate (R01068, EC 4.1.2.13). Catalysed by fructose-bisphosphate aldolase, class II: fbaA (SmuNN2025_0092), SmuNN2025_1458.
(6) D-Fructose 1,6-bisphosphate => D-Fructose 6-phosphate. Reaction R00762. No gene is listed for this step.
(7) D-Fructose 6-phosphate + D-Glyceraldehyde 3-phosphate <=> D-Erythrose 4-phosphate + D-Xylulose 5-phosphate (R01067, EC 2.2.1.1). Catalysed by transketolase: tkt (SmuNN2025_1676).
(8) D-Erythrose 4-phosphate + Glycerone phosphate => Sedoheptulose 1,7-bisphosphate. Sedoheptulose 1,7-bisphosphate <=> Glycerone phosphate + D-Erythrose 4-phosphate (R01829, EC 4.1.2.13). Catalysed by fructose-bisphosphate aldolase, class II: fbaA, SmuNN2025_1458.
(9) From the product of step 7: D-Erythrose 4-phosphate + D-Fructose 6-phosphate => Sedoheptulose 7-phosphate + D-Glyceraldehyde 3-phosphate. Reaction R08575. No gene is listed for this step.
(10) From the product of step 8: Sedoheptulose 1,7-bisphosphate => Sedoheptulose 7-phosphate. Reaction R01845. No gene is listed for this step.
(11) Sedoheptulose 7-phosphate + D-Glyceraldehyde 3-phosphate <=> D-Ribose 5-phosphate + D-Xylulose 5-phosphate (R01641, EC 2.2.1.1). Catalysed by transketolase: tkt.
(12) D-Ribose 5-phosphate <=> D-Ribulose 5-phosphate (R01056, EC 5.3.1.6). Catalysed by ribose 5-phosphate isomerase A: rpiA (SmuNN2025_0821).
(13) From the product of step 11: D-Xylulose 5-phosphate => D-Ribulose 5-phosphate. D-Ribulose 5-phosphate <=> D-Xylulose 5-phosphate (R01529, EC 5.1.3.1). Catalysed by ribulose-phosphate 3-epimerase: SmuNN2025_1598.
(14) D-Ribulose 5-phosphate => D-Ribulose 1,5-bisphosphate. Reaction R01523. No gene is listed for this step.

## C4-dicarboxylic acid cycle, phosphoenolpyruvate carboxykinase type (module M00170, partly present)
(1) Phosphoenolpyruvate => Oxaloacetate. Orthophosphate + Oxaloacetate <=> H2O + Phosphoenolpyruvate + CO2 (R00345, EC 4.1.1.31). Catalysed by phosphoenolpyruvate carboxylase: capP (SmuNN2025_1290).
(2) Oxaloacetate <=> L-Aspartate. Reaction R00355. No gene is listed for this step.
(3) L-Aspartate <=> Oxaloacetate. Reaction R00355. No gene is listed for this step.
(4) Oxaloacetate => Phosphoenolpyruvate. ATP + Oxaloacetate <=> ADP + Phosphoenolpyruvate + CO2 (R00341, EC 4.1.1.49). Catalysed by phosphoenolpyruvate carboxykinase (ATP): pckA (SmuNN2025_0721).
